RNA processing > RNA modification > mRNA methylation > adenosine N6-methylation > E3 ubiquitin ligase (HAKAI)
Oryza sativa Japonica Group, MapMan bin assignment (MapMan store resource 541)

Identifier: 16.2.5.1.2
Parent bin: RNA processing > RNA modification > mRNA methylation > adenosine N6-methylation

Genes assigned to this bin (1):
- LOC4348994 (E3 ubiquitin-protein ligase HAKAI homolog)
